NADPH repair (eukaryotes)

Organism: Nelumbo nucifera
Source: SacredlotusCyc enzyme list, placed on PMN pathways by enzyme name (computationally predicted pathway/genome database)

Reactions in order:
1. NADPH + H2O => (S)-NADPHX (RXN-20457; spontaneous)
   follows step 2
2. ATP + (S)-NADPHX => NADPH + ADP + phosphate + H+ (EC 4.2.1.93; RXN-13139)
   enzyme: ATP-dependent NADPH-hydrate dehydratase, encoded by LOC104596442
   follows step 4
3. NADPH + H2O => (R)-NADPHX (RXN-20456; spontaneous)
4. (R)-NADPHX => (S)-NADPHX (EC 5.1.99.6; RXN-13142)
   enzyme: NADPHX epimerase, encoded by LOC104608614

Genes (2): LOC104596442, LOC104608614

Identifier: PWY-8137
Pathway class: Generation of Precursor Metabolites and Energy
Expected taxonomic range: Eukaryota
References: PMID 21994945

Summary (from the reference record of this pathway):
NADPHX is a hydrated form of NADPH, where the hydroxyl group is attached at position 6 of the nicotinamide moiety. NAD(P)H spontaneously hydrates to both the (6S)- and (6R)- isomers. NADHX and NADPHX are inhibitors of several dehydrogenases [PMID 9851831] and it is thus important to eliminate them. This is achieved in eukaryotes by the combined action of two enzymes: EC 4.2.1.93, converts (S)-NADPHX back to NADPH at the expense of ATP. Since both (S)-NADPHX and (R)-NADPHX are formed, but the dehydratase can only dehydrate the S-form, a second enzyme, EC 5.1.99.6, epimerizes the R form to a 60:40 ratio of S/R forms [PMID 21994945]. In prokaryotes the two activities are catalyzed by a single bifunctional enzyme. The dehydratase activity of the prokaryotic enzyme is ADP-dependent, unlike the ATP-dependent eukaryotic enzyme [PMID 21994945] (see NADPH repair (prokaryotes)).
